Organism: Physcomitrium patens
Source: MapMan bin assignment (PLAZA 5.0)

Genes assigned to this bin (1):
- LOC112282060 (uncharacterized LOC112282060)

MapMan bin: Lipid metabolism > fatty acid biosynthesis > mitochondrial fatty acid synthase (mtFAS) system > phosphopantetheinyl transferase (mtPPT)
Identifier: 5.1.5.2
Parent bin: Lipid metabolism > fatty acid biosynthesis > mitochondrial fatty acid synthase (mtFAS) system
